Pathway: Pentose phosphate pathway - Yersinia mollaretii
KEGG pathway ymo00030
Organism: Yersinia mollaretii (Prokaryotes > Bacteria > Enterobacteria > Yersinia)
Projected from a reference pathway through KEGG orthologs, so not all of it need apply to this organism.
Class: Metabolism > Carbohydrate metabolism

The pentose phosphate pathway is a process of glucose turnover that produces NADPH as reducing equivalents and pentoses as essential parts of nucleotides. There are two different phases in the pathway. One is irreversible oxidative phase in which glucose-6P is converted to ribulose-5P by oxidative decarboxylation, and NADPH is generated. The other is reversible non-oxidative phase in which phosphorylated sugars are interconverted to generate xylulose-5P, ribulose-5P, and ribose-5P. Phosphoribosyl pyrophosphate (PRPP) formed from ribose-5P is an activated compound used in the biosynthesis of histidine and purine/pyrimidine nucleotides. This pathway map also shows the Entner-Doudoroff pathway where 6-P-gluconate is dehydrated and then cleaved into pyruvate and glyceraldehyde-3P.

## Pentose phosphate pathway (Pentose phosphate cycle) (module M00004, complete in this genome)
Step 1: beta-D-Glucose 6-phosphate => D-Glucono-1,5-lactone 6-phosphate. beta-D-Glucose 6-phosphate + NADP+ <=> D-Glucono-1,5-lactone 6-phosphate + NADPH + H+ (R02736, EC 1.1.1.363, 1.1.1.49). Catalysed by glucose-6-phosphate 1-dehydrogenase: zwf (HRD69_16545). Alternatively: beta-D-Glucose 6-phosphate + NAD+ <=> D-Glucono-1,5-lactone 6-phosphate + NADH + H+ (R10907, EC 1.1.1.363). Catalysed by glucose-6-phosphate 1-dehydrogenase: zwf.
Step 2: D-Glucono-1,5-lactone 6-phosphate => 6-Phospho-D-gluconate. D-Glucono-1,5-lactone 6-phosphate + H2O <=> 6-Phospho-D-gluconate (R02035, EC 3.1.1.31). Catalysed by 6-phosphogluconolactonase: pgl (HRD69_12325).
Step 3: 6-Phospho-D-gluconate => D-Ribulose 5-phosphate. 6-Phospho-D-gluconate + NADP+ <=> D-Ribulose 5-phosphate + CO2 + NADPH + H+ (R01528, EC 1.1.1.44). Catalysed by 6-phosphogluconate dehydrogenase: gndA (HRD69_12940). Alternatively: 6-Phospho-D-gluconate + NAD+ <=> D-Ribulose 5-phosphate + CO2 + NADH + H+ (R10221, EC 1.1.1.343). Catalysed by 6-phosphogluconate dehydrogenase: gndA.
Step 4: D-Ribulose 5-phosphate <=> D-Xylulose 5-phosphate (R01529, EC 5.1.3.1). Catalysed by ribulose-phosphate 3-epimerase: rpe (HRD69_06615).
Step 5: From the product of step 3: D-Ribulose 5-phosphate <=> D-Ribose 5-phosphate. D-Ribose 5-phosphate <=> D-Ribulose 5-phosphate (R01056, EC 5.3.1.6). Catalysed by ribose 5-phosphate isomerase A: rpiA (HRD69_00865); ribose 5-phosphate isomerase B: rpiB (HRD69_09580).
Step 6: D-Ribose 5-phosphate + D-Xylulose 5-phosphate <=> Sedoheptulose 7-phosphate + D-Glyceraldehyde 3-phosphate. Sedoheptulose 7-phosphate + D-Glyceraldehyde 3-phosphate <=> D-Ribose 5-phosphate + D-Xylulose 5-phosphate (R01641, EC 2.2.1.1). Catalysed by transketolase: tkt (HRD69_00905), HRD69_09930, HRD69_09935.
Step 7: Sedoheptulose 7-phosphate + D-Glyceraldehyde 3-phosphate <=> D-Erythrose 4-phosphate + D-Fructose 6-phosphate (R08575, EC 2.2.1.2). Catalysed by transaldolase: tal (HRD69_08765), HRD69_11015.
Step 8: D-Erythrose 4-phosphate + D-Xylulose 5-phosphate <=> D-Fructose 6-phosphate + D-Glyceraldehyde 3-phosphate. D-Fructose 6-phosphate + D-Glyceraldehyde 3-phosphate <=> D-Erythrose 4-phosphate + D-Xylulose 5-phosphate (R01067, EC 2.2.1.1). Catalysed by transketolase: tkt, HRD69_09930, HRD69_09935.
Step 9: D-Fructose 6-phosphate <=> alpha-D-Glucose 6-phosphate. alpha-D-Glucose 6-phosphate <=> D-Fructose 6-phosphate (R13199, EC 5.3.1.9). Catalysed by glucose-6-phosphate isomerase: pgi (HRD69_03540).
Step 10: alpha-D-Glucose 6-phosphate <=> beta-D-Glucose 6-phosphate (R02739, EC 5.3.1.9). Catalysed by glucose-6-phosphate isomerase: pgi.

## Entner-Doudoroff pathway, glucose-6P => glyceraldehyde-3P + pyruvate (module M00008, complete in this genome)
Step 1: beta-D-Glucose 6-phosphate => D-Glucono-1,5-lactone 6-phosphate. Reaction R02736 (zwf), as in step 1 of module M00004.
Step 2: D-Glucono-1,5-lactone 6-phosphate => 6-Phospho-D-gluconate. Reaction R02035 (pgl), as in step 2 of module M00004.
Step 3: 6-Phospho-D-gluconate => 2-Dehydro-3-deoxy-6-phospho-D-gluconate. 6-Phospho-D-gluconate <=> 2-Dehydro-3-deoxy-6-phospho-D-gluconate + H2O (R02036, EC 4.2.1.12). Catalysed by phosphogluconate dehydratase: HRD69_11960.
Step 4: 2-Dehydro-3-deoxy-6-phospho-D-gluconate <=> D-Glyceraldehyde 3-phosphate + Pyruvate (R05605, EC 4.1.2.14). Catalysed by 2-dehydro-3-deoxyphosphogluconate aldolase / (4S)-4-hydroxy-2-oxoglutarate aldolase: HRD69_16540.

## Formaldehyde assimilation, ribulose monophosphate pathway (module M00345, partly present)
Step 1: D-Ribulose 5-phosphate + Formaldehyde <=> D-arabino-Hex-3-ulose 6-phosphate. Reaction R05338. No gene is listed for this step.
Step 2: D-arabino-Hex-3-ulose 6-phosphate <=> D-Fructose 6-phosphate. Reaction R05339. No gene is listed for this step.
Step 3: D-Fructose 6-phosphate => D-Fructose 1,6-bisphosphate. ATP + D-Fructose 6-phosphate <=> ADP + D-Fructose 1,6-bisphosphate (R00756, EC 2.7.1.11). Catalysed by 6-phosphofructokinase 1: pfkA (HRD69_04870).
Step 4: D-Fructose 1,6-bisphosphate <=> D-Glyceraldehyde 3-phosphate. D-Fructose 1,6-bisphosphate <=> Glycerone phosphate + D-Glyceraldehyde 3-phosphate (R01068, EC 4.1.2.13). Catalysed by fructose-bisphosphate aldolase, class II: fbaA (HRD69_00890).

## Further reactions
  D-Ribose 5-phosphate <=> 5-Phospho-alpha-D-ribose 1-diphosphate. ATP + D-Ribose 5-phosphate <=> AMP + 5-Phospho-alpha-D-ribose 1-diphosphate (R01049, EC 2.7.6.1). Catalysed by ribose-phosphate pyrophosphokinase: prs (HRD69_16770).
  2-Dehydro-3-deoxy-D-gluconate => 2-Dehydro-3-deoxy-6-phospho-D-gluconate. ATP + 2-Dehydro-3-deoxy-D-gluconate <=> ADP + 2-Dehydro-3-deoxy-6-phospho-D-gluconate (R01541, EC 2.7.1.45). Catalysed by 2-dehydro-3-deoxygluconokinase: HRD69_06155.
  D-Fructose 1,6-bisphosphate => D-Fructose 6-phosphate. D-Fructose 1,6-bisphosphate + H2O <=> D-Fructose 6-phosphate + Orthophosphate (R00762, EC 3.1.3.11). Catalysed by fructose-1,6-bisphosphatase II: glpX (HRD69_04765); fructose-1,6-bisphosphatase I: fbp (HRD69_07915).
  alpha-D-Glucose 6-phosphate <=> beta-D-Fructose 6-phosphate (R02740, EC 5.3.1.9). Catalysed by glucose-6-phosphate isomerase: pgi.
  D-Gluconic acid => 6-Phospho-D-gluconate. ATP + D-Gluconic acid <=> ADP + 6-Phospho-D-gluconate (R01737, EC 2.7.1.12). Catalysed by gluconokinase: HRD69_06355, HRD69_11930.
  D-Gluconic acid <=> 2-Keto-D-gluconic acid. D-Gluconic acid + NADP+ <=> 2-Keto-D-gluconic acid + NADPH + H+ (R01739, EC 1.1.1.215). Catalysed by glyoxylate/hydroxypyruvate/2-ketogluconate reductase: ghrB (HRD69_05725).
  D-Glucose => D-Glucono-1,5-lactone. D-Glucose + Quinone <=> D-Glucono-1,5-lactone + Hydroquinone (R00305, EC 1.1.5.9). Catalysed by glucose dehydrogenase: HRD69_19685.
  D-Ribose <=> D-Ribose 5-phosphate. ATP + D-Ribose <=> ADP + D-Ribose 5-phosphate (R01051, EC 2.7.1.15). Catalysed by ribokinase: rbsK (HRD69_05350).
  alpha-D-Ribose 1-phosphate <=> D-Ribose 5-phosphate (R01057, EC 5.4.2.2, 5.4.2.7). Catalysed by phosphoglucomutase: pgm (HRD69_11465); phosphopentomutase: deoB (HRD69_08630), HRD69_10765.
  2-Deoxy-D-ribose 1-phosphate <=> 2-Deoxy-D-ribose 5-phosphate (R02749, EC 5.4.2.7). Catalysed by phosphopentomutase: deoB, HRD69_10765.
  2-Deoxy-D-ribose 5-phosphate <=> D-Glyceraldehyde 3-phosphate. 2-Deoxy-D-ribose 5-phosphate <=> D-Glyceraldehyde 3-phosphate + Acetaldehyde (R01066, EC 4.1.2.4). Catalysed by deoxyribose-phosphate aldolase: deoC (HRD69_08620), HRD69_18255.
  Deoxyribose <=> 2-Deoxy-D-ribose 5-phosphate. 2-Deoxy-D-ribose 5-phosphate + ADP <=> Deoxyribose + ATP (R02750, EC 2.7.1.15). Catalysed by ribokinase: rbsK.
  D-Ribose 1,5-bisphosphate => 5-Phospho-alpha-D-ribose 1-diphosphate. D-Ribose 1,5-bisphosphate + ATP <=> 5-Phospho-alpha-D-ribose 1-diphosphate + ADP (R06836, EC 2.7.4.23). Catalysed by ribose 1,5-bisphosphokinase: phnN (HRD69_08160).

## Modules complete in this genome
  Glucuronate degradation, glucuronate => pyruvate + glyceraldehyde-3P (M00061)
  Pentose phosphate pathway (Pentose phosphate cycle) (M00004)
  PRPP biosynthesis, ribose-5P => PRPP (M00005)
  Pentose phosphate pathway, oxidative phase, glucose-6P => ribulose-5P (M00006)
  Pentose phosphate pathway, non-oxidative phase, fructose-6P => ribose-5P (M00007)
  Entner-Doudoroff pathway, glucose-6P => glyceraldehyde-3P + pyruvate (M00008)
  Galacturonate degradation, bacteria, galacturonate => pyruvate + glyceraldehyde-3P (M00631)
